EMBL GEMs Hydrogenovibrio marinus DSM 11271: Glycine and Serine Metabolism
Organism: Hydrogenovibrio marinus DSM 11271
9 reactions and 9 genes.
The model file names no subsystems; reactions are grouped by the subsystem or pathway that their identifiers have in BiGG, VMH, KEGG or MetaCyc, so a group may be only a fragment of its pathway.

reaction | equation | compartment | EC | gene rule | PMID
DSERDHr: D-serine dehydrogenase | NADP+ + D-Serine <-> 2-Aminomalonate semialdehyde + H+ + NADPH | cytosol | - | WP_029910091.1 | -
LSERDHr: L-serine dehydrogenase | NADP+ + L-Serine <-> 2-Aminomalonate semialdehyde + H+ + NADPH | cytosol | 1.1.1.276 | WP_029910091.1 | -
GLYCK2: Glycerate kinase | ATP + (R)-Glycerate -> D-Glycerate 2-phosphate + ADP + H+ | cytosol | 2.7.1.31 | WP_029908626.1 | -
PGCD: Phosphoglycerate dehydrogenase | 3-Phospho-D-glycerate + NAD+ -> 3-Phosphohydroxypyruvate + H+ + NADH | cytosol | 1.1.1.95 | - | -
PSERT: Phosphoserine transaminase | 3-Phosphohydroxypyruvate + L-Glutamate -> 2-Oxoglutarate + O-Phospho-L-serine | cytosol | 2.6.1.52 | WP_029907839.1 or WP_029908941.1 | -
PSP_L: Phosphoserine phosphatase (L-serine) | H2O + O-Phospho-L-serine -> Phosphate + L-Serine | cytosol | 3.1.3.3 | WP_029909304.1 or WP_029912931.1 or WP_035629124.1 | -
GHMT2r: Glycine hydroxymethyltransferase, reversible | L-Serine + 5,6,7,8-Tetrahydrofolate <-> Glycine + H2O + 5,10-Methylenetetrahydrofolate | cytosol | 2.1.2.1 | WP_029909421.1 | -
GLYAT: Glycine C-acetyltransferase | Acetyl-CoA + Glycine <-> L-2-Amino-3-oxobutanoate + CoA | cytosol | 2.3.1.37 | - | -
SERD_L: L-serine deaminase | L-Serine -> Ammonium + Pyruvate | cytosol | 4.3.1.19 | WP_029913141.1 | -

Genes: WP_029910091.1, WP_029909421.1, WP_029908626.1, WP_029907839.1, WP_029908941.1, WP_029909304.1, WP_029912931.1, WP_035629124.1, WP_029913141.1